Organism: Raphidocelis subcapitata. Proteins placed by automatic annotation (unreviewed entries).

Sub-pathway: alpha-D-mannose 1-phosphate from D-fructose 6-phosphate
Step 1 of 2: mannose-6-phosphate isomerase (EC 5.3.1.8). Genes: Rsub_13276 (A0A2V0PN76)
  D-mannose 6-phosphate = D-fructose 6-phosphate [RHEA:12356]
Step 2 of 2: phosphomannomutase (EC 5.4.2.8). Genes: Rsub_04476 (A0A2V0NXR1)
  alpha-D-mannose 1-phosphate = D-mannose 6-phosphate [RHEA:11140]

Not placed at a step:
Other members. Genes: Rsub_04454 (A0A2V0P4I8), Rsub_09226 (A0A2V0PGU4)

Pathway: GDP-alpha-D-mannose biosynthesis (nucleotide-sugar biosynthesis) in Raphidocelis subcapitata.
